Phospholipid metabolism in Thermococcus celer Vu 13 = JCM 8558

Class: Lipid metabolism. Proteins placed by automatic annotation (unreviewed entries).

Member: archaetidylinositol phosphate synthase (EC 2.7.8.39). Genes: A3L02_08795 (A0A218P3Z7)
  CDP-2,3-bis-O-(phytanyl)-sn-glycerol + 1D-myo-inositol 3-phosphate = saturated 1-archaetidyl-1D-myo-inositol 3-phosphate + CMP + H(+) [RHEA:36823]
